FAD biosynthesis in Allobacillus salarius

Class: Cofactor biosynthesis. Proteins placed by automatic annotation (unreviewed entries).

Sub-pathway: FAD from FMN
Step 1 of 1: FAD synthase (EC 2.7.7.2); riboflavin kinase (EC 2.7.1.26). Genes: FPQ13_02765 (A0A556PS34)
  FMN + ATP + H(+) = FAD + diphosphate [RHEA:17237]
  riboflavin + ATP = FMN + ADP + H(+) [RHEA:14357]
